A KEGG organism pathway
Organism: Lactobacillus taiwanensis (Prokaryotes > Bacteria > Bacilli > Lactobacillus)
Genes are placed on KEGG's reference pathway by orthology. The organism may not use every step.

[Reaction sequence 1 (genes listed for only part of it)]
1. CO2 + D-Ribulose 1,5-bisphosphate => 3-Phospho-D-glycerate. Reaction R00024. No gene is listed for this step.
2. 3-Phospho-D-glycerate => 3-Phospho-D-glyceroyl phosphate. ATP + 3-Phospho-D-glycerate <=> ADP + 3-Phospho-D-glyceroyl phosphate (R01512, EC 2.7.2.3). Catalysed by phosphoglycerate kinase: H1A07_06550.
3. 3-Phospho-D-glyceroyl phosphate => D-Glyceraldehyde 3-phosphate. D-Glyceraldehyde 3-phosphate + Orthophosphate + NAD+ <=> 3-Phospho-D-glyceroyl phosphate + NADH + H+ (R01061, EC 1.2.1.12). Catalysed by glyceraldehyde 3-phosphate dehydrogenase (phosphorylating): gap (H1A07_06555).
4. D-Glyceraldehyde 3-phosphate <=> Glycerone phosphate (R01015, EC 5.3.1.1). Catalysed by triosephosphate isomerase (TIM): H1A07_06545.
5. D-Glyceraldehyde 3-phosphate + Glycerone phosphate => D-Fructose 1,6-bisphosphate. D-Fructose 1,6-bisphosphate <=> Glycerone phosphate + D-Glyceraldehyde 3-phosphate (R01068, EC 4.1.2.13). Catalysed by fructose-bisphosphate aldolase, class II: H1A07_02530.
6. D-Fructose 1,6-bisphosphate => D-Fructose 6-phosphate. Reaction R00762. No gene is listed for this step.
7. D-Fructose 6-phosphate + D-Glyceraldehyde 3-phosphate => D-Erythrose 4-phosphate + D-Xylulose 5-phosphate. Reaction R01067. No gene is listed for this step.
8. D-Erythrose 4-phosphate + Glycerone phosphate => Sedoheptulose 1,7-bisphosphate. Sedoheptulose 1,7-bisphosphate <=> Glycerone phosphate + D-Erythrose 4-phosphate (R01829, EC 4.1.2.13). Catalysed by fructose-bisphosphate aldolase, class II: H1A07_02530.
9. From the product of step 7: D-Erythrose 4-phosphate + D-Fructose 6-phosphate => Sedoheptulose 7-phosphate + D-Glyceraldehyde 3-phosphate. Reaction R08575. No gene is listed for this step.
10. From the product of step 8: Sedoheptulose 1,7-bisphosphate => Sedoheptulose 7-phosphate. Reaction R01845. No gene is listed for this step.
11. Sedoheptulose 7-phosphate + D-Glyceraldehyde 3-phosphate => D-Ribose 5-phosphate + D-Xylulose 5-phosphate. Reaction R01641. No gene is listed for this step.
12. D-Ribose 5-phosphate <=> D-Ribulose 5-phosphate (R01056, EC 5.3.1.6). Catalysed by ribose 5-phosphate isomerase A: rpiA (H1A07_03095).
13. From the product of step 11: D-Xylulose 5-phosphate => D-Ribulose 5-phosphate. D-Ribulose 5-phosphate <=> D-Xylulose 5-phosphate (R01529, EC 5.1.3.1). Catalysed by ribulose-phosphate 3-epimerase: rpe (H1A07_03485).
14. D-Ribulose 5-phosphate => D-Ribulose 1,5-bisphosphate. Reaction R01523. No gene is listed for this step.

[Reaction sequence 2 (genes listed for only part of it)]
1. Phosphoenolpyruvate => Oxaloacetate. Orthophosphate + Oxaloacetate <=> H2O + Phosphoenolpyruvate + CO2 (R00345, EC 4.1.1.31). Catalysed by phosphoenolpyruvate carboxylase: ppc (H1A07_04215).
2. Oxaloacetate <=> L-Aspartate. Reaction R00355. No gene is listed for this step.
3. L-Aspartate <=> Oxaloacetate. Reaction R00355. No gene is listed for this step.
4. Oxaloacetate => Phosphoenolpyruvate. ATP + Oxaloacetate <=> ADP + Phosphoenolpyruvate + CO2 (R00341, EC 4.1.1.49). Catalysed by phosphoenolpyruvate carboxykinase (ATP): H1A07_00800.

Name of this pathway: Carbon fixation in photosynthetic organisms - Lactobacillus taiwanensis
KEGG pathway lta00710
Class: Metabolism > Energy metabolism
